Target: A6HG57
Organism: Rattus norvegicus (translated from human by orthology)
Evidence: text mining, prediction, high-throughput screens or automatic expansion of pathway diagrams; not curated as such by hand
Identifier: A6HG57

Text-mined or predicted regulation:
Transcription factors without a cited paper, each regulates transcription of A6HG57: A0A8I5ZMQ8, A6JL60, A6JMJ5, A6KID6, Cebpb, Chd2, E2f6, Egr1, Ep300, Ets1, Fosl1, Gata2, Gtf2b, Jun, Jund, Max, Myc, Nelfe, Rad21, Spi1, Taf1, Tal1, Tbp, Trim28, Yy1 [ENCODE-distal]; Hnf4a [ARACNe-GTEx, HOCOMOCO, PAZAR, DoRothEA confidence B]